# Cell cycle organisation > DNA replication > elongation > DNA polymerase epsilon complex > non-catalytic component Dpb2

Organism: Sequoiadendron giganteum
Source: MapMan bin assignment (PLAZA 5.0)

Genes assigned to this bin (1):
- SEGI_25528

Identifier: 13.2.3.3.2
Parent bin: Cell cycle organisation > DNA replication > elongation > DNA polymerase epsilon complex
